10181 (GEMsforTrophicLevels): Exchange/demand reactions (part 1 of 2)
Organism: Heterocephalus glaber
1648 reactions.

1. Transport of Myo-Inositol 1-Phosphate, Proton Symport (MI1Pt)
   H+ [extracellular] + inositol-1-phosphate [extracellular] <-> H+ [cytosol] + inositol-1-phosphate [cytosol]
   Evidence: PMID 8145081

Boundary reactions, extracellular, both ways: benzo[a]pyrene; naphthalene; aflatoxin B1; trichloroethene; bromobenzene; 7,12-dimethylbenz[a]anthracene; 4-(n-nitrosomethylamino)-1-(3-pyridyl)-1-butanone; 1-nitronaphthalene; 1,1-dichloroethylene; 1,2-dibromoethane; TAG-extraction; chylomicron; SMCFA-blood-pool; propanoate; butyrate; valeric acid; hexanoic acid; heptylic acid; octanoic acid; nonanoic acid; decanoic acid; undecylic acid; NEFA blood pool in; glucose; linoleate; linolenate; phytanic acid; histidine; isoleucine; leucine; lysine; methionine; phenylalanine; threonine; tryptophan; valine; H2O; O2; VLDL; HDL; LDL; chylomicron remnant; VLDL remnant; HDL remnant; LDL remnant; NEFA blood pool out; CO2; alanine; asparagine; glutamine; tyrosine; cysteine; arginine; glycine; proline; serine; aspartate; glutamate; Pi; NH3; sulfate; urate; Fe2+; Na+; HCO3-; H+; zinc; K+; Ca2+; choline; ethanolamine; glycerol; acetate; ornithine; sulfite; phospholipids extracellular pool; methylimidazoleacetic acid; 4-aminobutyrate; dopamine; noradrenaline; 5-hydroxy-L-tryptophan; adrenaline; Fe3+; D-aspartate; D-alanine; ethanol; 5-formyl-THF; PNP; lactose; H2S; 1-methylnicotinamide; thiamin-P; thiamin-PPP; heme; dihydroneopterin; biotin; biocytin; heparan sulfate proteoglycan; keratan sulfate I; keratan sulfate I, degradation product 1; keratan sulfate II (core 2-linked); keratan sulfate II (core 4-linked); chondroitin sulfate A (GalNAc4S-GlcA) proteoglycan; chondroitin sulfate B - dermatan sulfate (IdoA2S-GalNAc4S) proteoglycan; chondroitin sulfate C (GalNAc6S-GlcA) proteoglycan; chondroitin sulfate D (GlcNAc6S-GlcA2S) proteoglycan; chondroitin sulfate E (GalNAc4,6diS-GlcA) proteoglycan; hyaluronate; hyaluronan biosynthesis, precursor 1; de-Fuc form of PA6; PA6; n2m2nmasn; sialyl-Tn antigen; disialyl-T antigen; estradiol-17beta 3-glucuronide; LPL; sarcosine; acetoacetate; pyruvate; (R)-3-hydroxybutanoate; L-lactate; D-lactate; mannose; xylitol; fructose; galactose; ADP-ribose; nicotinate; riboflavin; pyridoxine; pantothenate; folate; retinol; iodide; nitrite; chloride; alpha-tocopherol; alpha-tocotrienol; gamma-tocopherol; gamma-tocotrienol; ITP; dITP; hemoglobin; ascorbate; thiamin; hydrogen-cyanide; homoserine; lepidimoide; leukotriene F4; malonate.

Boundary reactions, extracellular, both ways: oxalate; chitin-component; lipoic acid; glucosamine; selenate; 2-acetyl-1-alkyl-sn-glycero-3-phosphocholine; 1-organyl-2-lyso-sn-glycero-3-phosphocholine; citrulline; apoC-lys; D-xylose; glycophosphatidylinositol-(GPI)-anchored-protein-precursor; 10-formyl-THF; 10-formyl-THF-glu(5); 10-formyl-THF-glu(6); 10-formyl-THF-glu(7); fatty acid pool; 13-cis-retinoyl-glucuronide; 24R,25-dihyoxyvitamin D2; (24R)-24,25-dihydroxycalciol; 4-nitrocatechol; 25-hydroxyvitamin D2; calcidiol; 2-hydroxybutyrate; 2-methylcitrate; 3,4-dihydroxyphenylethyleneglycol; L-dopa; cGMP; L-3-amino-isobutanoate; D-3-amino-isobutanoate; 4-hydroxy-debrisoquine; 4-hydroxyphenylacetate; isocaproic-aldehyde; 4-hydroxy-tolbutamide; 4-nitrophenyl-sulfate; 4-pyridoxate; 5-alpha-dihydrotestosterone; 5alpha-dihydrotestosterone-glucuronide; 5alpha-dihydrotestosterone-sulfate; pentaglutamyl-folate(DHF); 5-hydroxy-omeprazole; 5-methyl-THF; pentaglutamyl-folate(THF); hexaglutamyl-folate(DHF); 6beta-hydroxytestosterone; hexaglutamyl-folate(THF); heptaglutamyl-folate(DHF); heptaglutamyl-folate(THF); L-arabitol; acetaldehyde; acetone; type III A glycolipid; type IIIAb; N-acetylglucosamine; acetylcholine; sialyl(1,3)-sialyl(2,6)-galactosylgloboside; sialyl(2,3)-sialyl(2,6)-galactosylgloboside; 3,8-LD1; disialylgalactosylgloboside; VI3NeuAc-nLc6Cer; adenine; adenosine; ADP; ADP-ribose-2-phosphate; etiocholan-3alpha-ol-17-one 3-glucuronide; 1-alkyl-2-lysoglycerol-3-phosphocholine; AKG; beta-alanine; aldosterone; AMP; androsterone; androsterone-glucuronide; antipyrine; alpha-pinene-oxide; (+)-alpha-pinene; 20alpha-hydroxy-4-pregnen-3-one; aquacob(III)alamin; L-arabinose; bilirubin-bisglucuronoside; bilirubin-monoglucuronoside; bilirubin; cAMP; beta-carotene; (-)-trans-carveol; calcitroic acid; cys-gly; cholate; glycocholate; taurocholate; glycochenodeoxycholate; taurochenodeoxycholate; cholesterol; citrate; CMP; CO; coumarin; creatine; cytosine; L-carnitine; cortisol; corticosterone; cytidine; deoxycytidine; deoxyadenosine; 5-deoxyadenosine; debrisoquin; deoxyguanosine; dehydroascorbic acid; dehydroepiandrosterone sulfate; dihydrofolate; digalactosylceramidesulfate; deoxyinosine; edaravone; 2,6-dimethylheptanoyl-carnitine; dopamine-3-O-sulfate; deoxyribose; deoxyuridine; aflatoxin B1-exo-8,9-epoxide; ebastine; hydroxylated-ebastine; estradiol-17beta; 16-glucuronide-estriol; estrone-glucuronide; estrone 3-sulfate; formate; III3Fuc-nLc6Cer; glycolipid; fucacgalfucgalacglcgalgluside heparan sulfate; IV3NeuAc,III3Fuc-nLc4Cer; IV3Neu5Ac,III4Fuc-Lc4Cer; fucfuc132galacglcgal14acglcgalgluside heparan sulfate; fucfucfucgalacglc13galacglcgal14acglcgalgluside heparan sulfate; fucfucfucgalacglcgal14acglcgalgluside heparan sulfate; lacto-N-fucopentaosyl-III-ceramide; fucgalfucgalacglcgalgluside heparan sulfate; fucosyl-galactosylgloboside; 6-deoxy-L-galactose; gal-glcnac-gal-globoside; galfuc12gal14acglcgalgluside heparan sulfate; galfucgalacglcgal14acglcgalgluside heparan sulfate; galgalfucfucgalacglcgalacglcgal14acglcgalgluside heparan sulfate; galgalgalthcrm heparan sulfate; globoside; GD1beta; (5-L-glutamyl)-L-amino acid; GD1c; GDP; betaine; glycerate; GMP; GP1c.

Boundary reactions, extracellular, both ways: GP1calpha; GQ1b; GQ1balpha; guanosine; GT1a; GSSG; GSH; GTP; guanine; H2O2; 4-hydroxy-17beta-estradiol; umbelliferone; 6-hydroxypaclitaxel; hypoxanthine; IDP; IMP; inositol; inosine; cystine; leukotriene A4; leukotriene B4; leukotriene C4; LTD4; leukotriene E4; limonene; maltose; maltotriose; methanol; L-metanephrine; 3-mercaptolactate-cysteine-disulfide; methylglyoxal; NAD+; NADP+; nicotinamide; nifedipine; hydroxy-nifedipine; NO; norepinephrine sulfate; O2-; 9-O-acetylated-GD3; 9-O-acetylated-GT3; hydroxide; omeprazole; (1R,2S)-naphthalene 1,2-oxide; [protein]-L-lysine; perillyl alcohol; phenylacetylglutamine; phylloquinone; progesterone; D-proline; prostaglandin D2; prostaglandin E1; prostaglandin E2; prostaglandin F2alpha; pyridoxamine; pyridoxal; ribitol; retinoate; retinoyl-glucuronide; ribose; D-serine; (S)-3-sulfolactate; sphingosylphosphorylcholine; sphinganine-1-phosphate; sphingosine-1-phosphate; serotonin; starch structure 1; starch structure 2; succinate; sucrose; D-tagatose; taurine; paclitaxel; thiocyanate; THF; thymine; thymidine; thyroxine; tolbutamide; trehalose; triiodothyronine; 3,5,3-triiodothyronine-4-sulfate; testosterone; testosterone glucuronide; testosterone sulfate; thiosulfate; thromboxane A2; tyramine-O-sulfate; UDP; UMP; uracil; urea; uridine; UTP; vitamin D2; vitamin D3; 12-hydroxydodecanoic acid; 14-hydroxytetradecanoic acid; 16-hydroxyhexadecanoic acid; 19-hydroxytestosterone; galactosylglycerol; maltodecaose; phenylacetylglycine; XTP; itaconate; estriol; etiocholanolone; D-ornithine; D-arginine; ADP-glucose; ADP-mannose; D-ribulose; creatinine; glucose-1,6-bisphosphate; hyodeoxycholate; glycodeoxycholate; L-iduronic acid; 4-nitrophenyl-phosphate; 5-L-gamma-glutamyl; agmatine; D-glucitol; G00022; G00032; G00086; N-acetyl-D-mannosamine; orotate; pyridoxal-phosphate; spermine dialdehyde; xanthurenate; homovanillate; G00040; G00079; G00082; G00083; V3(NeuAc)2-Gb5Cer; n5m2masn; coproporphyrin I; coproporphyrin III; gpi_sig; dgpi_prot heparan sulfate; dem2emgacpail_prot heparan sulfate; glcnac-alpha-1,4-core 2; 3-deoxy-D-glycero-D-galacto-2-nonulosonic acid; eumelanin; core 5; core 7; core 8; mem2emgacpail_prot heparan sulfate; 4-hydroxyretinoic acid; m3gacpail_prot heparan sulfate.

Boundary reactions, extracellular, both ways: spermine; dolichol; glycogen; albumin; 1-Acyl Phosphoglycerol; Fatty Acid 9-Cis-Retinol; adrenic acid; eicosanoate; arachidonate; ATP; Beta-Tocopherol; DPA; ceramide-1P pool; DHA; 1,2-diacylglycerol-LD-TAG pool; (4Z,7Z,10Z,13Z,16Z)-DPA; dihomo-gamma-linolenate; omega-3-arachidonic acid; elaidate; Ley Glycolipid; Leb Glycolipid; (S)-Glycerate; glycogenin G4G7; Glycogen, Structure 4 (Glycogenin-1,6-{2[1,4-Glc], [1,4-Glc]}); Glycogen, Structure 5 (Glycogenin-2[1,4-Glc]); palmitate; palmitolate; cerotic acid; histamine; margaric acid; lignocerate; (6Z,9Z)-octadecadienoic acid; gamma-linolenate; 2-lysolecithin pool; 1-acylglycerol-3P pool; nervonic acid; stearate; oleate; PC-LD pool; PE-LD pool; PG-CL pool; Phytanate; PS-LD pool; pentadecylic acid; retinyl-ester; 9-cis-retinol; 11-cis-retinol; stearidonic acid; TAG-VLDL pool; (6Z,9Z,12Z,15Z,18Z,21Z)-THA; (9Z,12Z,15Z,18Z,21Z)-TPA; (6Z,9Z,12Z,15Z,18Z)-TPA; (9Z,12Z,15Z,18Z)-TTA; EPA; myristic acid; cis-vaccenic acid; Cholesterol Ester; cholesterol-ester pool; cholest-5-ene-3beta,7alpha,24(S)-triol; cholest-5-ene-3beta,7alpha,25-triol; cholest-5-ene-3beta,7alpha,27-triol; 4-aminobutanal; 6-[(1S,2R)-1,2-dihydroxy-3-triphosphooxypropyl]-7,8-dihydropterin; CTP; dGMP; dGTP; glycerone; DHAP; dTMP; dTTP; FAD; formaldehyde; glucose-1-phosphate; isomaltose; 3-keto-beta-D-galactose; lactose-6-phosphate; 3-ketolactose; gamma-glutamyl-beta-cyanoalanine; uroporphyrinogen I; coproporphyrinogen I; gamma-glutamyl-3-aminopropiononitrile; GM2; GM1; PRPP; UDP-glucose; prostaglandin H2; prostaglandin I2; CDP; dTDP; L-3-cyanoalanine; antichymotrypsin; antitrypsin; apoA1; fibrinogen; haptoglobin; plasminogen; prothrombin; [apotransferin]; chitobiose; Chenodeoxycholate; taurolithocholate; glycolithocholate; tauroursodeoxycholate; glycoursodeoxycholate; sulfochenodeoxycholate; Gm4-Pool; glutathionyl-leukotriene C4; S-glutathionyl-2-4-dinitrobenzene; S-glutathionyl-ethacrynic acid; lithocholate; ursodeoxycholate; sulfoglycolithocholate; sulfotaurolithocholate; reverse triiodthyronine; prostaglandin A1; prostaglandin A2; prostaglandin B1; prostaglandin B2; prostaglandin C1; prostaglandin C2; prostaglandin D1; prostaglandin D3; prostaglandin E3; prostaglandin F1alpha; prostaglandin F2beta; prostaglandin G2; malonyl-CoA; eicosanoyl-CoA; CoA; 3-oxodocosanoyl-CoA; spermine monoaldehyde; spermidine monoaldehyde 2; spermidine dialdehyde; hypothiocyanite; spermidine monoaldehyde 1; maltopentaose; beta-casomorphin; beta-casomorphin (1-6); neocasomorphin; neocasomorphin (1-5); apelin-13; apelin-(1-12); maltoheptaose; maltononaose; Cyanosulfurous Acid Anion; Cyanate; 2,3-cyclic-UMP; 3-UMP; kinetensin; kinetensin 1-7.

Boundary reactions, extracellular, both ways: kinetensin 1-8; neuromedin N; neuromedin N(1-4); kinetensin 1-3; kinetensin 4-8; N-acetyl-seryl-aspartyl-lysyl-proline; N-acetyl-seryl-aspartate; lysyl-proline; hypochlorite; nitryl-chloride; gamma-CEHC-glucuronide; gamma-carboxyethyl-hydroxychroman; UDP-galactose; ceramide pool; D-galactosyl-N-acylsphingosine; alloxan; CDP-ethanolamine; 1,2-Diacyl-Sn-Glycerol (Didodecanoyl, N-C12:0); alpha-CEHC-glucuronide; 3-carboxy-alpha-chromanol; hepoxilin A3; 3-Hydroxy Butyryl Carnitine; 3-Hydroxydodecanoylcarnitine; 3-Hydroxydecanoylcarnitine; 3-Hydroxyhexadecenoylcarnitine; 3-Hydroxyhexadecanoylcarnitine; 3-Hydroxy-Isovaleryl Carnitine; 3-Hydroxyoctadecadienoylcarnitine; 3-Hydroxyoctadecanoyl Carnitine; 3-Hydroxy-Octadecenoyl Carnitine; 3-Hydroxy-Tetradecanoyl Carnitine; 3-Hydroxy Tetradecenoyl-7-Carnitine; 3-Hydroxy Trans7,10-Hexadecadienoyl Carnitine; 3-Hydroxy Trans5,8Tetradecadienoyl Carnitine; Decenoyl Carnitine; Decanoyl Carnitine; Sebacoyl Carnitine; Dodecanedioyl Carnitine; Hexadecanedioic Acid Mono-L-Carnitine Ester; Malonyl Carnitine; O-butanoylcarnitine; Succinyl Carnitine; Tiglyl Carnitine; Glutaryl Carnitine; Hexanoyl Carnitine; Adipoyl Carnitine; Octenoyl Carnitine; L-octanoylcarnitine; Suberyl Carnitine; Dodecenoyl Carnitine; Lauroyl Carnitine; Decadienoyl Carnitine; cis-erucic acid; behenic acid; Docosanedioicacid; Isovaleryl Carnitine; Tetradecadienoyl Carnitine; Tetradecenoyl Carnitine; trans-4-hydroxy-L-proline; cobamide-coenzyme; D-alanyl-D-alanine; Beta-Glucans; carnosine; 3alpha,12alpha-dihydroxy-5beta-cholanate; Beta Glucan-Glycocholate Complex; Beta Glucan-Taurocholic Acid Complex; Beta Glucan-Taurodeoxycholic Acid Complex; Glycyl-Glycine; Glycylsarcosine; Gums; Guar Gum-Deoxyxholic Acid Complex; Guar Gum-Glycocholate Complex; Guar Gum-Taurocholic Acid Complex; Leucyl-Glycine; Leucylleucine; Pectin; Pectin-Deoxycholic Acid Complex; Pectin-Glycocholate Complex; Pectin-Taurocholic Acid Complex; Psyllium; Psillium-Glycocholic Acid Complex; Psyllium-Taurocholic Acid Complex; Psyllium-Taurodeoxycholic Acid Complex; S-Sulfo-L-Cysteine; taurodeoxycholate; cysteamine; dephospho-CoA; FMN; hypotaurine; phosphopantetheine; pantetheine; ubiquinone; ubiquinol; 4-hydroxyphenylpyruvate; 3-methyl-2-oxobutyrate; 2-oxo-3-methylvalerate; 4-methyl-2-oxopentanoate; 5-methylthioadenosine; 5-oxoproline; SAH; AICAR; anthranilate; N-carbamoyl-L-aspartate; 2-phospho-D-glycerate; 5-hydroxyindoleacetate; 3-ureidopropionate; phosphocholine; L-cystathionine; dCMP; dimethylglycine; ethanolamine-phosphate; sn-glycerol-3-PC; glyceraldehyde; guanidinoacetate; homocysteine; isocitrate; 4-hydroxy-2-quinolinecarboxylic acid; L-2-aminoadipate; kynurenine; PEP; quinolinate; xanthosine-5-phosphate; xanthosine; 3-phospho-D-glycerate; 3-hydroxyanthranilate; UDP-glucuronate; 3-hydroxy-L-kynurenine; nicotinate ribonucleotide; orotidine-5-phosphate; sn-glycerol-3-phosphate; argininosuccinate; O-acetylcarnitine; O-propanoylcarnitine; (6Z,9Z)-octadecadienoylcarnitine; octadecenoylcarnitine(5); stearoylcarnitine; L-palmitoylcarnitine; palmitoleoyl-carnitine; 3-Methyl-Thio-Propionate; 8,9-EET; 12(S)-HPETE; 15(S)-HPETE; 15-Keto-Prostaglandin F2A; 21-hydroxypregnenolone; 2-oxoadipate; 4-hydroxyphenyllactate; 3-hydroxyisobutyrate; hydracrylate; 3-(3-Hydroxy-Phenyl)Propionate Hydroxy Derivative Glucuronide; 3-Methylhistidine.

Boundary reactions, extracellular, both ways: 3-ureidoisobutyrate; 4-acetamidobutanoate; gamma-butyrobetaine; dihydrothymine; 5,6-Dihydrouracil; 5(S)-HPETE; provitamin D3; Acetyl-Glycine; Acetyl-L-Lysine; N-acetylornithine; Acetyl-Threonine; Adipic Acid; 2-Hydroxyadipic Acid; SAM; 19-Hydroxyandrost-4-Ene-3,17-Dione; O-Arachidonoyl Ethanolamine; biliverdin; (S)-2-aminobutanoate; N-acetylmethionine; 13(S)-HPODE; 5(S)-HETE; prostaglandin J2; lipoxin A4; lipoxin B4; anandamide; 5,6-EET; 11,12-EET; 14,15-EET; 9(10)-EpOME; 12(13)-EpOME; 6-oxo-prostaglandin F1alpha; 5beta-cholestane-3alpha,7alpha,12alpha,24s,25-pentol; 8-Dehydrocholesterol; N-acetyl-L-alanine; N-acetyl-L-asparagine; beta-hydroxy-beta-methylbutyrate; 3-O-methyldopa; 6-trans-LTB4; 15(S)-HETrE; 15-deoxy-PGD2; androsterone sulfate; 5,12,20-TriHETE; 15(S)-HEPE; leukotriene B5; 14,15-DiHETE; cortisone; C12:0-Ethanolamide, Didecanoyl Ethanolamide; Dihomo-Gamma-Linolenoyl Ethanolamide; Docosahexaenoyl Ethanolamide; Docosatetraenoyl Ethanolamide (22:4, Delta 7, 10, 13, 16); Dodecanedioic Acid; (9E)-octadecenoylcarnitine; N-formimino-L-glutamate; methylmalonate; Heptadecanoyl Thanolamide (C17:0); Hexadecenoyl Ethanolamide, C16:1-Ethanolamide (Delta 9); Hexadecanediocacid; homogentisate; homocarnosine; Homocitrulline; hexanoyl-CoA; 20-COOH-LTB4; 20-OH-LTB4; Linoleoyl Ethanolamide; linoleic-carnitine; L-pipecolate; 1-Arachidonoyl Glycerol; 1-Linoleoylglycerol; 1-Oleoylglycerol; 1-Palmitoylglycerol; 1-Stearoylglycerol; (R)-mevalonate; inositol-1-phosphate; N-acetyl-L-aspartate; N-(omega)-hydroxyarginine; Oleoyl Ethanolamide; 1-Arachidonoylglycerophosphoinositol; 1-Palmitoylglycerophosphoinositol; 1-Stearoylglycerophosphoinositol; 2-Linoleoylglycerophosphocholine; 2-Oleoylglycerophosphocholine; 2-Palmitoylglycerophosphocholine; 2-Stearoylglycerophosphocholine; 1-Arachidonoyl-Glycero-3-Phosphocholine; 1-Docosahexaenoylglycerophosphocholine; 1-Eicosadienoylglycerophosphocholine (Delta 11,14); 1-Eicosatrienoylglycerophosphocholine (Delta 11, 14, 17); 1-Heptadecanoylglycerophosphocholine; 1-Linoleoylglycerophosphocholine (Delta 9,12); 1-Myristoylglycerophosphocholine; 1-Pentadecanoylglycerophosphocholine, Sn1-Lpc (15:0); 1-Octadeca-Trienoylglycerophosphocholine, Sn1-Lpc (18:3, Delta 9, 12, 15); 1-Octadeca-Trienoylglycerophosphocholine, Sn1-Lpc (18:3, Delta 6, 9, 12); 1-Nonadecanoylglycerophosphocholine, Sn1-Lpc (19:0); 1-Eicosenoylglycerophosphocholine (Delta 11) ,Sn1-Lpc (20:1); 1-Dihomo-Linolenoylglycerophosphocholine (20:3, Delta 8, 11, 14), Lysopc A C20:3; 1-Eicosatetraenoylglycerophosphocholine (Delta 8, 11, 14, 17), Sn1-Lpc (20:4); 1-Eicosapentenoylglycerophosphocholine (Delta 5, 8, 11, 14, 17), Sn1-Lpc (20:5); 1-Docosatetraenoylglycerophosphocholine (Delta 7, 10, 13, 16), Sn1-Lpc (22:4); 1-Docosapentenoylglycerophosphocholine (Delta 7, 10, 13, 16, 19), Sn1-Lpc (22:5)-W3; 1-Docosapentenoylglycerophosphocholine (Delta 4, 7, 10, 13, 16), Sn1-Lpc (22:5)-W6; 1-Docosahexenoylglycerophosphocholine (Delta 4, 7, 10, 13, 16, 19), Sn1-Lpc (22:6); 1-Lignocericylglycerophosphocholine (24:0), Lysopc A C24; Lysopc A C26:1 (Delta 5); Lysopc A C28:0; Lysopc A C28:1 (Delta 5); 1-Oleoylglycerophosphocholine (Delta 9); 1-Palmitoylglycerophosphocholine; 1-Palmitoleoylglycerophosphocholine (Delta 9); 1-Stearoylglycerophosphocholine; L-hydroxylysine; 1-Didecanoylglycerophosphoethanolamine (C12:0 Pe); 1-Tridecanoylglycerophosphoethanolamine (C13:0 Pe); 1-Myristoylglycerophosphoethanolamine (C14:0 Pe); 1-Pentadecanoylglycerophosphoethanolamine (C15:0 Pe); 1-Hexadecenoylglycerophosphoethanolamine (C16:1 Pe, Delta 9); 1-Heptadecanoylglycerophosphoethanolamine (C17:0 Pe); 1-Eicosatrienoylglycerophosphoethanolamine (Delta 11, 14, 17), Lpe (20:3); 1-Docosatetraenoyglycerophosphoethanolamine (22:4, Delta 7, 10, 13, 16); 1-Docosahexenoylglyceroethanolamine (Delta 4, 7, 10, 13, 16, 19), Lpe (22:6); 2-Linoleoylglycerophosphoethanolamine; 1-Arachidonoyl-Sn-Glycero-3-Phosphoethanolamine; 1-Dihomo-Linolenoylglycerophosphoethanolamine (20:3, Delta 8, 11, 14); 1-Linoleoylglycerophosphoethanolamine (Delta 9,12); Pentadecanoyl Thanolamide (C15:0); 1-Oleoylglycerophosphoethanolamine (Delta 9); 1-Palmitoylglycerophosphoethanolamine; 1-Stearoylglycerophosphoethanolamine; Palmitoylethanolamide; saccharopine; Sebacicacid; Sm (D18:0/24:1), Sphingomyelin; Sm (D18:1/14:0), Sphingomyelin; Sm (D18:1/15:0), Sphingomyelin; Sm (D18:1/16:0), Sphingomyelin; Sm (D18:1/16:1), Sphingomyelin; Sm (D18:1/17:0), Sphingomyelin; Sm (D18:1/18:0), Sphingomyelin; Sm (D18:1/18:1), Sphingomyelin; Sm (D18:1/20:0), Sphingomyelin; Sm (D18:1/20:1), Sphingomyelin; Sm (D18:1/21:0), Sphingomyelin; Sm (D18:1/22:0), Sphingomyelin; Sm (D18:1/22:1), Sphingomyelin; Sm (D18:1/23:0), Sphingomyelin; Sm (D18:0/24:0), Sphingomyelin; Sm (D18:0/25:0), Sphingomyelin; Stearoyl Ethanolamide; Suberic Acid; Cia-5,8, Tetradecadienoic Acid.

Boundary reactions, extracellular, both ways: C14:0-Ethanolamide, Tetradecanoyl Ethanolamide; threonate; N6,N6,N6-trimethyl-L-lysine; Tridecanoyl Thanolamide (C13:0); tetradecenoylcarnitine(5); thromboxane B2; urocanate; 10-HETE; 1-Vaccenoyl-Cholesterol, Cholesterol-Ester (18:1, Delta 11); 1-Linoleoyl-Cholesterol, Cholesterol-Ester (18:2, Delta 9, 12); 1-Gamma-Linolenoyl-Cholesterol, Cholesterol-Ester (18:3, Delta 6, 9, 12); Cholesteryl Arachidonate, Cholesterol-Ester (20:4, Delta 5,8,11,14); 1-Timnodnoyl-Cholesterol, Cholesterol-Ester (20:5, Delta 5,8,11,14,17); Cholesteryl Docosahexanoate, Cholesterol-Ester (22:6, Delta 4,7,10,13,16,19); Acetyl Isoleucine (Chemspider Id: 9964364); N-Acetylleucine; Acetylhomoserine; Phenylacetylglycine_phacgly; 3-(3-Hydroxy-Phenyl)Propionate; 3-methoxytyramine; 5-aminolevulinate; D-Arabitol; N-acetyl-L-glutamate; allantoin; cis-gondoic acid; (8Z,11Z,14Z)-Eicosatrienoic Acid; lauric acid; Glycerol 2-Phosphate; glycolate; L-cysteate; OAA; phenylacetate; Phenyllactate; 3-phosphoserine; (9E)-tetradecenoic acid; 3-Hydroxycinnamic Acid; 3-Hydroxyphenylpropionic Acid (3-Hppa); hippurate; benzoate; P-Cresol; P-Cresol Sulfate; Indoxyl Sulfate; normetanephrine; 16alpha-hydroxyestrone; retinal; maltotetraose; L-Prolinylglycine; dihydrobiopterin; tetrahydrobiopterin; Alanyl-Arginyl-Cysteine; Alanyl-Arginyl-Glycine; Alanyl-Asparaginyl-Leucine; Alanyl-Glycyl-Lysine; Alanyl-Histidyl-Alanine; Alanyl-Lysine-Threonine; Arginyl-Alanyl-Alanine; Arginyl-Alanine-Phenylalanine; Arginyl-Alanyl-Threonine; Arginyl-Arginine; Arginyl-Arginyl-Lysine; Arginyl-Arginyl-Metheonine; Arginyl-Cystinyl-Glycine; Arginyl-Cystinyl-Serine; Arginyl-Glutamyl-Glutamate; Arginyl-Glutamyl-Proline; Arginyl-Glycyl-Glycine; Arginyl-Histidyl-Threonine; Arginyl-Leucyl-Phenylalanine; Arginyl-Lysyl-Aspartate; Arginyl-Phenylalanine-Arginine; Arginyl-Prolyl-Methionine; Arginyl-Prolyl-Threonine; Arginyl-Seryl-Serine; Argtyrval; Arginyl-Valyl-Cysteine; Arginyl-Valyl-Tryptophan; Asparaginyl-Asparaginyl-Arginine; Asparaginyl-Cysteinyl-Cysteine; Asparaginyl-Methionyl-Proline; Asparaginyl-Phenylalanyl-Aspartate; Asparaginyl-Phenylalanyl-Cysteine; Asparaginyl-Tyrosyl-Glycine; Asparaginyl-Tyrosyl-Phenylalanine; Asparaginyl-Tyrosyl-Threonine; Asparaginyl-Alanyl-Arginine; Aspartyl-Asparaginyl-Glutamate; Aspartyl-Glutamate; Aspartyl-Glutamyl-Proline; Aspartyl-Glutamyl-Tryptophan; Aspartyl-Histidyl-Cysteine; Aspartyl-Histidyl-Proline; Aspartyl-Lysyl-Glutamate; Aspartyl-Lysyl-Histidine; Aspartyl-Methionyl-Aspartate; Aspartyl-Prolyl-Lysine; Aspartyl-Valyl-Asparagine; Cystyl-Asparaginyl-Methionine; Cystyl-Aspartyl-Phenylalanine; Cystyl-Cysteine; Cystyl-Glutaminyl-Methionine; Cystyl-Glutamyl-Histidine; Cystyl-Glutamyl-Tryptophan; Cystyl-Leucyl-Threonine; Cystyl-Seryl-Methionine; Cystyl-Tyrosyl-Asparagine; Glutaminyl-Asparaginyl-Glutamine; Glutaminyl-Histidyl-Histidine; Glutaminyl-Histidyl-Lysine; Glutaminyl-Lysyl-Lysine; Glutaminyl-Lysyl-Tryptophan; Glutaminyl-Prolyl-Glutamate; Glutaminyl-Tryptophanyl-Glutamate; Glutaminyl-Tyrosyl-Leucine; Glutaminyl-Arginyl-Leucine; Glutaminyl-Asparaginyl-Leucine; Glutamyl-Glutamate; Glutamyl-Isoleucyl-Lysine; Glutamyl-Leucine; Glutamyl-Methionine; Glutamyl-Methioninyl-Histidine; Glutamyl-Threonine; Glutamyl-Threonyl-Lysine; Glutamyl-Tryptophanyl-Alanine; Glycyl-Histidyl-Asparagine; Glycyl-Histidyl-Lysine; Glycyl-Lysyl-Cysteine; Glycyl-Lysyl-Phenylalanine; Glycyl-Tyrosyl-Lysine; Glycyl-Valyl-Histidine; Histidyl-Arginyl-Cysteine; Histidyl-Arginyl-Serine; Histidyl-Aspartate; Histidyl-Cystyl-Cysteine; Histidyl-Glutaminyl-Alanine; Histidyl-Glutamate; Histidyl-Glutamyl-Glutamine; Histidyl-Lysyl-Lysine; Histidyl-Histidyl-Lysine; Histidyl-Lysyl-Alanine; Histidyl-Lysyl-Glutamate; Histidyl-Lysyl-Isoleucine; Histidyl-Lysyl-Threonine; Histidyl-Lysyl-Valine; Histidyl-Methionine; Histidyl-Methionyl-Glutamine; Histidyl-Phenylalanyl-Arginine; Histidyl-Prolyl-Lysine; Histidyl-Tryptophanyl-Histidine; Isoleucyl-Arginyl-Isoleucine; Isoleucyl-Asparaginyl-Histidine.